# Aminoacyl-tRNA biosynthesis - Marinobacter sp. JH2
KEGG pathway marj00970
Organism: Marinobacter sp. JH2 (Prokaryotes > Bacteria > other Gammaproteobacteria > Marinobacter)
Derived from the reference map by orthology, which does not show that the pathway is active here.
Class: Genetic Information Processing > Translation

Reactions:
L-Tyrosine => L-Tyrosyl-tRNA(Tyr). ATP + L-Tyrosine + tRNA(Tyr) <=> AMP + Diphosphate + L-Tyrosyl-tRNA(Tyr) (R02918, EC 6.1.1.1). Catalysed by tyrosyl-tRNA synthetase: tyrS (MARI_23430).
L-Alanine => L-Alanyl-tRNA. ATP + L-Alanine + tRNA(Ala) <=> AMP + Diphosphate + L-Alanyl-tRNA (R03038, EC 6.1.1.7). Catalysed by alanyl-tRNA synthetase: alaS (MARI_07500).
L-Arginine => L-Arginyl-tRNA(Arg). ATP + L-Arginine + tRNA(Arg) <=> AMP + Diphosphate + L-Arginyl-tRNA(Arg) (R03646, EC 6.1.1.19). Catalysed by arginyl-tRNA synthetase: argS (MARI_22370).
L-Asparaginyl-tRNA(Asn) => L-Aspartyl-tRNA(Asn). L-Asparaginyl-tRNA(Asn) + L-Glutamate + Orthophosphate + ADP <=> L-Aspartyl-tRNA(Asn) + L-Glutamine + ATP + H2O (R04212, EC 6.3.5.6). Catalysed by aspartyl-tRNA(Asn)/glutamyl-tRNA(Gln) amidotransferase subunit A: gatA (MARI_03750); aspartyl-tRNA(Asn)/glutamyl-tRNA(Gln) amidotransferase subunit B: gatB (MARI_03740); aspartyl-tRNA(Asn)/glutamyl-tRNA(Gln) amidotransferase subunit C: gatC (MARI_03760).
L-Cysteine => L-Cysteinyl-tRNA(Cys). ATP + L-Cysteine + tRNA(Cys) <=> AMP + Diphosphate + L-Cysteinyl-tRNA(Cys) (R03650, EC 6.1.1.16). Catalysed by cysteinyl-tRNA synthetase: cysS (MARI_15090).
L-Glutamine => Glutaminyl-tRNA. ATP + L-Glutamine + tRNA(Gln) <=> AMP + Diphosphate + Glutaminyl-tRNA (R03652, EC 6.1.1.18). Catalysed by glutaminyl-tRNA synthetase: glnS (MARI_15100).
Glutaminyl-tRNA => L-Glutamyl-tRNA(Gln). Glutaminyl-tRNA + L-Glutamate + Orthophosphate + ADP <=> L-Glutamyl-tRNA(Gln) + L-Glutamine + ATP + H2O (R03905, EC 6.3.5.7). Catalysed by aspartyl-tRNA(Asn)/glutamyl-tRNA(Gln) amidotransferase subunit A: gatA; aspartyl-tRNA(Asn)/glutamyl-tRNA(Gln) amidotransferase subunit B: gatB; aspartyl-tRNA(Asn)/glutamyl-tRNA(Gln) amidotransferase subunit C: gatC.
Glycine => Glycyl-tRNA(Gly). ATP + Glycine + tRNA(Gly) <=> AMP + Diphosphate + Glycyl-tRNA(Gly) (R03654, EC 6.1.1.14). Catalysed by glycyl-tRNA synthetase alpha chain: glyQ (MARI_27590); glycyl-tRNA synthetase beta chain: glyS (MARI_27600).
L-Histidine => L-Histidyl-tRNA(His). ATP + L-Histidine + tRNA(His) <=> AMP + Diphosphate + L-Histidyl-tRNA(His) (R03655, EC 6.1.1.21). Catalysed by histidyl-tRNA synthetase: hisS (MARI_08800).
L-Isoleucine => L-Isoleucyl-tRNA(Ile). ATP + L-Isoleucine + tRNA(Ile) <=> AMP + Diphosphate + L-Isoleucyl-tRNA(Ile) (R03656, EC 6.1.1.5). Catalysed by isoleucyl-tRNA synthetase: ileS (MARI_21980).
L-Leucine => L-Leucyl-tRNA. ATP + L-Leucine + tRNA(Leu) <=> AMP + Diphosphate + L-Leucyl-tRNA (R03657, EC 6.1.1.4). Catalysed by leucyl-tRNA synthetase: leuS (MARI_03560).
L-Lysine => L-Lysyl-tRNA. ATP + L-Lysine + tRNA(Lys) <=> AMP + Diphosphate + L-Lysyl-tRNA (R03658, EC 6.1.1.6). Catalysed by lysyl-tRNA synthetase, class II: lysU (MARI_19930).
L-Methionine => L-Methionyl-tRNA. ATP + L-Methionine + tRNA(Met) <=> AMP + Diphosphate + L-Methionyl-tRNA (R03659, EC 6.1.1.10). Catalysed by methionyl-tRNA synthetase: metG (MARI_07240).
L-Methionyl-tRNA + 10-Formyltetrahydrofolate <=> Tetrahydrofolate + N-Formylmethionyl-tRNA (R03940, EC 2.1.2.9). Catalysed by methionyl-tRNA formyltransferase: fmt (MARI_27560).
L-Phenylalanine => L-Phenylalanyl-tRNA(Phe). ATP + L-Phenylalanine + tRNA(Phe) <=> AMP + Diphosphate + L-Phenylalanyl-tRNA(Phe) (R03660, EC 6.1.1.20). Catalysed by phenylalanyl-tRNA synthetase alpha chain: pheS (MARI_17390); phenylalanyl-tRNA synthetase beta chain: pheT (MARI_17380).
L-Serine => L-Seryl-tRNA(Ser). ATP + L-Serine + tRNA(Ser) <=> AMP + Diphosphate + L-Seryl-tRNA(Ser) (R03662, EC 6.1.1.11). Catalysed by seryl-tRNA synthetase: serS (MARI_12200).
L-Threonine => L-Threonyl-tRNA(Thr). ATP + L-Threonine + tRNA(Thr) <=> AMP + Diphosphate + L-Threonyl-tRNA(Thr) (R03663, EC 6.1.1.3). Catalysed by threonyl-tRNA synthetase: thrS (MARI_17430).
L-Tryptophan => L-Tryptophanyl-tRNA(Trp). ATP + L-Tryptophan + tRNA(Trp) <=> AMP + Diphosphate + L-Tryptophanyl-tRNA(Trp) (R03664, EC 6.1.1.2). Catalysed by tryptophanyl-tRNA synthetase: MARI_09120.
L-Valine => L-Valyl-tRNA(Val). ATP + L-Valine + tRNA(Val) <=> AMP + Diphosphate + L-Valyl-tRNA(Val) (R03665, EC 6.1.1.9). Catalysed by valyl-tRNA synthetase: valS (MARI_07440).
L-Aspartate => L-Aspartyl-tRNA(Asp). tRNA(Asp) + L-Aspartate + ATP <=> L-Aspartyl-tRNA(Asp) + Diphosphate + AMP (R05577, EC 6.1.1.12). Catalysed by aspartyl-tRNA synthetase: aspS (MARI_14080).
L-Glutamate => L-Glutamyl-tRNA(Glu). tRNA(Glu) + L-Glutamate + ATP <=> L-Glutamyl-tRNA(Glu) + Diphosphate + AMP (R05578, EC 6.1.1.17). Catalysed by glutamyl-tRNA synthetase: gltX (MARI_15560).
L-Serine => L-Seryl-tRNA(Sec). ATP + L-Serine + tRNA(Sec) <=> AMP + Diphosphate + L-Seryl-tRNA(Sec) (R08218, EC 6.1.1.11). Catalysed by seryl-tRNA synthetase: serS.

Other genes on the map:
MARI_06790: tRNA-Ala [K14218]
MARI_10090: tRNA-Ala [K14218]
MARI_15550: tRNA-Ala [K14218]
MARI_21710: tRNA-Ala [K14218]
MARI_23400: tRNA-Ala [K14218]
MARI_06450: tRNA-Arg [K14219]
MARI_07540: tRNA-Arg [K14219]
MARI_07550: tRNA-Arg [K14219]
MARI_15050: tRNA-Arg [K14219]
MARI_25150: tRNA-Arg [K14219]
MARI_08000: tRNA-Asn [K14220]
MARI_08140: tRNA-Asn [K14220]
MARI_16820: tRNA-Asp [K14221]
MARI_17580: tRNA-Asp [K14221]
MARI_09530: tRNA-Cys [K14222]
MARI_20570: tRNA-Gln [K14223]
MARI_08880: tRNA-Glu [K14224]
MARI_15540: tRNA-Glu [K14224]
MARI_08920: tRNA-Gly [K14225]
MARI_09520: tRNA-Gly [K14225]
MARI_23320: tRNA-Gly [K14225]
MARI_15040: tRNA-His [K14226]
MARI_06780: tRNA-Ile [K14227]
MARI_10080: tRNA-Ile [K14227]
MARI_21720: tRNA-Ile [K14227]
MARI_23410: tRNA-Ile [K14227]
MARI_08640: tRNA-Leu [K14228]
MARI_11230: tRNA-Leu [K14228]
MARI_15030: tRNA-Leu [K14228]
MARI_20790: tRNA-Leu [K14228]
MARI_33210: tRNA-Leu [K14228]
MARI_13960: tRNA-Lys [K14229]
MARI_13970: tRNA-Lys [K14229]
MARI_05310: tRNA-Met [K14230]
MARI_16780: tRNA-Met [K14230]
MARI_20610: tRNA-Met [K14230]
MARI_23770: tRNA-Met [K14230]
MARI_33730: tRNA-Phe [K14231]
MARI_15060: tRNA-Pro [K14232]
MARI_17200: tRNA-Pro [K14232]
MARI_27610: tRNA-Pro [K14232]
MARI_07530: tRNA-Ser [K14233]
MARI_09340: tRNA-Ser [K14233]
MARI_11900: tRNA-Ser [K14233]
MARI_23310: tRNA-Thr [K14234]
MARI_23340: tRNA-Thr [K14234]
MARI_23290: tRNA-Trp [K14235]
MARI_23330: tRNA-Tyr [K14236]
MARI_13310: tRNA-Val [K14237]
MARI_16810: tRNA-Val [K14237]
MARI_16830: tRNA-Val [K14237]
